A KEGG organism pathway
Organism: Helicobacter felistomachi (Prokaryotes > Bacteria > Campylobacterota > Helicobacter)
Genes are placed on KEGG's reference pathway by orthology. The organism may not use every step.
Only part of this genome's gene assignments is listed here.

[Genes]
- rpoA (NHP21005_08770): DNA-directed RNA polymerase subunit alpha [K03040; EC 2.7.7.6]
- rpoZ (NHP21005_12190): DNA-directed RNA polymerase subunit omega [K03060; EC 2.7.7.6]
- rpoB (NHP21005_07480): DNA-directed RNA polymerase subunit beta-beta' [K13797; EC 2.7.7.6]

Name of this pathway: RNA polymerase - Helicobacter felistomachi
KEGG pathway hfi03020
Class: Genetic Information Processing > Transcription
